# Vesicle trafficking > post-Golgi trafficking > vesicle tethering > HOPS/CORVET tethering complexes > component VPS16/VCL1

Organism: Ananas comosus
Source: MapMan bin assignment (PLAZA 5.0)

Genes assigned to this bin (1):
- Aco006227

Identifier: 22.3.4.9.2
Parent bin: Vesicle trafficking > post-Golgi trafficking > vesicle tethering > HOPS/CORVET tethering complexes
